Pathway: Quorum sensing - Chlamydia trachomatis A2497
KEGG pathway cra02024
Organism: Chlamydia trachomatis A2497 (Prokaryotes > Bacteria > Chlamydiota > Chlamydia)
The steps and any description are KEGG's general ones. This genome's genes are matched to them by orthology.
Class: Cellular Processes > Cellular community - prokaryotes

Genes
* CTO_0236: Glutamate/gamma-aminobutyrate antiporter [K20265]
* CTO_0792: Diaminohydroxyphosphoribosylaminopyrimidine deaminase [K11752; EC 3.5.4.26, 1.1.1.193]
* CTO_0216: OppA [K15580]
* CTO_0217: OppB [K15581]
* CTO_0218: OppC [K15582]
* CTO_0220: OppF [K15583]
* CTO_0219: OppD [K10823]
* CTO_0146: OppA [K02035]
* CTO_0191: OppA [K02035]
* CTO_0526: OppA [K02035]
* CTO_0525: OppB [K02033]
* CTO_0524: OppC [K02034]
* CTO_0751: OppD [K02031]
* CTO_0750: OppF [K02032]
* CTO_0273: 60 kDa inner membrane protein YIDC [K03217]
* CTO_0490: SecD [K12257]
* CTO_0343: SecE [K03073]
* CTO_0970: Hypothetical protein [K03075]
* CTO_0559: SecY [K03076]
* CTO_0807: YajC [K03210]
* CTO_0762: SecA [K03070; EC 7.4.2.8]
* CTO_0894: FtsY [K03110]
* CTO_0027: signal recognition particle, subunit Ffh/Srp54 [K03106; EC 3.6.5.4]
